A KEGG organism pathway
Organism: Sporosarcina sp. P33 (Prokaryotes > Bacteria > Bacilli > Sporosarcina)
The steps and any description are KEGG's general ones. This genome's genes are matched to them by orthology.

Genes:
SporoP33_15265: endonuclease III [K10773; EC 3.2.2.-, 4.2.99.18]
SporoP33_11185: uracil-DNA glycosylase [K03648; EC 3.2.2.27]
SporoP33_05280: A/G-specific adenine glycosylase [K03575; EC 3.2.2.31]
SporoP33_07350: 3-methyladenine DNA glycosylase [K03652; EC 3.2.2.21]
SporoP33_02220: DNA-formamidopyrimidine glycosylase [K10563; EC 3.2.2.23, 4.2.99.18]
SporoP33_15335: hypothetical protein [K01247; EC 3.2.2.21]
SporoP33_07360: uracil-DNA glycosylase [K21929; EC 3.2.2.27]
SporoP33_14845: exodeoxyribonuclease III [K01142; EC 3.1.11.2]
SporoP33_00050: deoxyribonuclease IV [K01151; EC 3.1.21.2]
SporoP33_02225: DNA polymerase I [K02335; EC 2.7.7.7]
SporoP33_01270: single-stranded-DNA-specific exonuclease RecJ [K07462; EC 3.1.-.-]
ligA (SporoP33_05965): DNA ligase (NAD(+)) LigA [K01972; EC 6.5.1.2]

Name of this pathway: Base excision repair - Sporosarcina sp. P33
KEGG pathway spor03410
Class: Genetic Information Processing > Replication and repair

Base excision repair (BER) is the predominant DNA damage repair pathway for the processing of small base lesions, derived from oxidation and alkylation damages. BER is normally defined as DNA repair initiated by lesion-specific DNA glycosylases and completed by either of the two sub-pathways: short-patch BER where only one nucleotide is replaced and long-patch BER where 2-13 nucleotides are replaced. Each sub-pathway of BER relies on the formation of protein complexes that assemble at the site of the DNA lesion and facilitate repair in a coordinated fashion. This process of complex formation appears to provide an increase in specificity and efficiency to the BER pathway, thereby facilitating the maintenance of genome integrity by preventing the accumulation of highly toxic repair intermediates.
